Sulfur Metabolism (Methanesulfonate) (SMP0644925)

Organism: Sutterella parvirubra YIT 11816
Category: Metabolite Pathway / Metabolic
Propagated by homology from SMP0000944

Summary
The sulfur metabolism pathway starts in three possible ways. The first is the uptake of sulfate through an active transport reaction via a sulfate transport system containing an ATP-binding protein which hydrolyses ATP. Sulfate is converted by the sulfate adenylyltransferase enzymatic complex to adenosine phosphosulfate through the addition of adenine from a molecule of ATP, along with one phosphate group. Adenosine phosphosulfate is further converted to phoaphoadenosine phosphosulfate through an ATP hydrolysis and dehydrogenation reaction by the adenylyl-sulfate kinase. Phoaphoadenosine phosphosulfate is finally dehydrogenated and converted to sulfite by phosphoadenosine phosphosulfate reductase. This reaction requires magnesium, and adenosine 3',5'-diphosphate is the bi-product. A thioredoxin is also oxidized. Sulfite can also be produced from the dehydrogenation of cyanide along with the conversion of thiosulfate to thiocyanate by the thiosulfate sulfurtransferase enzymatic complex. Sulfite next undergoes a series of reactions that lead to the production of pyruvic acid, which is a precursor for pathways such as gluconeogenesis. The first reaction in this series is the conversion of sulfite to hydrogen sulfide through hygrogenation and the deoxygenation of sulfite to form a water molecule. The reaction is catalyzed by the sulfite reductase [NADPH] flavoprotein alpha and beta components. Siroheme, 4Fe-4S, flavin mononucleotide, and FAD function as cofactors or prosthetic groups. Hydrogen sulfide next undergoes dehydrogenation in a reversible reaction to form L-Cysteine and acetic acid, via the cysteine synthase complex and the coenzyme pyridoxal 5'-phosphate. L-Cysteine is dehydrogenated and converted to 2-aminoacrylic acid (a bronsted acid) and hydrogen sulfide(which may be reused) by a larger enzymatic complex composed of cysteine synthase A/B, protein malY, cystathionine-β-lyase, and tryptophanase, along with the coenzyme pyridoxal 5'-phosphate. 2-aminoacrylic acid isomerizes to 2-iminopropanoate, which along with a water molecule and a hydrogen ion is lastly converted to pyruvic acid and ammonium in a spontaneous fashion. The second possible initial starting point for sulfur metabolism is the import of taurine(an alternate sulfur source) into the cytoplasm via the taurine ABC transporter complex. Taurine, oxoglutaric acid, and oxygen are converted to sulfite by the alpha-ketoglutarate-dependent taurine dioxygenase. Carbon dioxide, succinic acid, and aminoacetaldehyde are bi-products of this reaction. Sulfite next enters pyruvic acid synthesis as already described. The third variant of sulfur metabolism starts with the import of an alkyl sulfate, in this case 1-butanesulfonate, into the cytoplasm via an aliphatic sulfonate ABC transporter complex which hydrolyses ATP. 1-butanesulfonate is dehydrogenated and along with oxygen is converted to sulfite and betaine aldehyde by the FMNH2-dependent alkanesulfonate monooxygenase enzyme. Water and flavin mononucleotide(which is used in a subsequent reaction as a prosthetic group) are also produced. Sulfite is next converted to pyruvic acid by the process already described.

Reactions among these elements
1. 2-Aminoacrylic acid => 2-iminopropanoate
2. 2-iminopropanoate + Water + Hydrogen Ion => Ammonium + Pyruvic acid

Proteins
Tryptophan synthase beta chain; Inositol-1-monophosphatase; ATP-dependent DNA helicase recG; Pyruvate dehydrogenase

Genes in the diagram
HMPREF9440_02526, HMPREF9440_02525, bipA, HMPREF9440_02183, trpB

Compounds and other labels in the diagram
2-Aminoacrylic acid; 2-iminopropanoate; Acetic acid; Adenosine 3',5'-diphosphate; Adenosine diphosphate; Adenosine phosphosulfate; Adenosine triphosphate; Aminoacetaldehyde; Ammonium; Carbon dioxide; Cyanide; Flavin Mononucleotide; FMNH2; Hydrogen Ion; Hydrogen sulfide; L-Cysteine; Magnesium; methanesulfonate; Molybdenum; NADP; NADPH; O-Acetylserine; oxidized thioredoxin ; Oxoglutaric acid; Oxygen; Phosphate; Phosphoadenosine phosphosulfate; Protein; Pyridoxal 5'-phosphate; Pyrophosphate; Pyruvic acid; reduced thioredoxin; Succinic acid; Sulfate; Sulfite; Taurine; Thiocyanate; Thiosulfate; Water; Betaine aldehyde